Organism: Tursiops truncatus. Proteins placed by automatic annotation (unreviewed entries).

Sub-pathway: GDP-L-fucose from GDP-alpha-D-mannose
Step 1 of 2: GDP-mannose 4,6-dehydratase (EC 4.2.1.47). Genes: GMDS (A0A6J3RYK0)
  GDP-alpha-D-mannose = GDP-4-dehydro-alpha-D-rhamnose + H2O [RHEA:23820]

Not placed at a step:
Other members. Genes: GFUS (A0A6J3Q916)

Pathway: GDP-L-fucose biosynthesis via de novo pathway (nucleotide-sugar biosynthesis) in Tursiops truncatus.
